Coenzyme F420 biosynthesis in Micromonospora inositola

Class: Cofactor biosynthesis. Proteins placed by automatic annotation (unreviewed entries).

Member: phosphoenolpyruvate guanylyltransferase (EC 2.7.7.105). Genes: fbiD (GA0070613_0410, A0A1C5GUN5)
  phosphoenolpyruvate + GTP + H(+) = enolpyruvoyl-2-diphospho-5'-guanosine + diphosphate [RHEA:30519]
